Cell wall organisation > lignin > monolignol glycosylation and deglycosylation > coniferin beta-glucosidase
Saccharum spontaneum, MapMan bin assignment (PLAZA 5.0)

Identifier: 21.6.3.2
Parent bin: Cell wall organisation > lignin > monolignol glycosylation and deglycosylation

Genes assigned to this bin (13):
Sspon.05G0007130-1A, Sspon.05G0007130-2B, Sspon.05G0007140-1A, Sspon.05G0007140-2B, Sspon.05G0007140-3C, Sspon.05G0007150-1A, Sspon.05G0007150-2D, Sspon.05G0007160-2B, Sspon.05G0007160-3C, Sspon.05G0007170-1A, Sspon.05G0007170-1P, Sspon.05G0007170-4D, Sspon.05G0032100-1C
